# Vancomycin resistance - Marinobacterium rhizophilum
KEGG pathway mrz01502
Organism: Marinobacterium rhizophilum (Prokaryotes > Bacteria > other Gammaproteobacteria > Marinobacterium)
The steps and any description are KEGG's general ones. This genome's genes are matched to them by orthology.
Only part of this genome's gene assignments is listed here.
Class: Human Diseases > Drug resistance: antimicrobial

Genes:
  mraY (KDW95_10870): phospho-N-acetylmuramoyl-pentapeptide-transferase [K01000; EC 2.7.8.13]
  alr (KDW95_02730): alanine racemase [K01775; EC 5.1.1.1]
  KDW95_10830: D-alanine--D-alanine ligase [K01921; EC 6.3.2.4]
  KDW95_10875: UDP-N-acetylmuramoyl-tripeptide--D-alanyl-D-alanine ligase [K01929; EC 6.3.2.10]
  murG (KDW95_10855): UDP-N-acetylglucosamine--N-acetylmuramyl-(pentapeptide) pyrophosphoryl-undecaprenol N-acetylglucosamine transferase [K02563; EC 2.4.1.227]
  KDW95_15075: M15 family metallopeptidase [K08641; EC 3.4.13.22]
